One subsystem of EMBL GEMs Marinomonas fungiae JCM 18476, a genome-scale metabolic model of Marinomonas fungiae JCM 18476: 162 reactions and 83 genes.
The model file names no subsystems; reactions are grouped by the subsystem or pathway that their identifiers have in BiGG, VMH, KEGG or MetaCyc, so a group may be only a fragment of its pathway.

1. 1,2 diacylglycerol transport via flipping (periplasm to cytoplasm, n-C16:1)
   1,2-Diacyl-sn-glycerol (dihexadec-9-enoyl, n-C16:1) [periplasm] => 1,2-Diacyl-sn-glycerol (dihexadec-9-enoyl, n-C16:1) [cytosol]

2. (S)-Propane-1,2-diol facilitated transport (periplasm)
   (S)-Propane-1,2-diol [periplasm] <=> (S)-Propane-1,2-diol [cytosol]

3. 2-Acyl-sn-glycero-3-phosphoethanolamine (n-C12:0) transporter via facilitated diffusion (periplasm)
   2-Acyl-sn-glycero-3-phosphoethanolamine (n-C12:0) [periplasm] => 2-Acyl-sn-glycero-3-phosphoethanolamine (n-C12:0) [cytosol]

4. 2-Acyl-sn-glycero-3-phosphoethanolamine (n-C14:0) transporter via facilitated diffusion (periplasm)
   2-Acyl-sn-glycero-3-phosphoethanolamine (n-C14:0) [periplasm] => 2-Acyl-sn-glycero-3-phosphoethanolamine (n-C14:0) [cytosol]

5. 2-Acyl-sn-glycero-3-phosphoethanolamine (n-C14:1) transporter via facilitated diffusion (periplasm)
   2-Acyl-sn-glycero-3-phosphoethanolamine (n-C14:1) [periplasm] => 2-Acyl-sn-glycero-3-phosphoethanolamine (n-C14:1) [cytosol]

6. 2-Acyl-sn-glycero-3-phosphoethanolamine (n-C16:0) transporter via facilitated diffusion (periplasm)
   2-Acyl-sn-glycero-3-phosphoethanolamine (n-C16:0) [periplasm] => 2-Acyl-sn-glycero-3-phosphoethanolamine (n-C16:0) [cytosol]

7. 2-Acyl-sn-glycero-3-phosphoethanolamine (n-C16:1) transporter via facilitated diffusion (periplasm)
   2-Acyl-sn-glycero-3-phosphoethanolamine (n-C16:1) [periplasm] => 2-Acyl-sn-glycero-3-phosphoethanolamine (n-C16:1) [cytosol]

8. 2-Acyl-sn-glycero-3-phosphoethanolamine (n-C18:0) transporter via facilitated diffusion (periplasm)
   2-Acyl-sn-glycero-3-phosphoethanolamine (n-C18:0) [periplasm] => 2-Acyl-sn-glycero-3-phosphoethanolamine (n-C18:0) [cytosol]

9. 2-Acyl-sn-glycero-3-phosphoethanolamine (n-C18:1) transporter via facilitated diffusion (periplasm)
   2-Acyl-sn-glycero-3-phosphoethanolamine (n-C18:1) [periplasm] => 2-Acyl-sn-glycero-3-phosphoethanolamine (n-C18:1) [cytosol]

10. 2-Acyl-sn-glycero-3-phosphoglycerol (n-C12:0) transporter via facilitated diffusion (periplasm)
   2-Acyl-sn-glycero-3-phosphoglycerol (n-C12:0) [periplasm] => 2-Acyl-sn-glycero-3-phosphoglycerol (n-C12:0) [cytosol]

11. 2-Acyl-sn-glycero-3-phosphoglycerol (n-C14:0) transporter via facilitated diffusion (periplasm)
   2-Acyl-sn-glycero-3-phosphoglycerol (n-C14:0) [periplasm] => 2-Acyl-sn-glycero-3-phosphoglycerol (n-C14:0) [cytosol]

12. 2-Acyl-sn-glycero-3-phosphoglycerol (n-C14:1) transporter via facilitated diffusion (periplasm)
   2-Acyl-sn-glycero-3-phosphoglycerol (n-C14:1) [periplasm] => 2-Acyl-sn-glycero-3-phosphoglycerol (n-C14:1) [cytosol]

13. 2-Acyl-sn-glycero-3-phosphoglycerol (n-C16:0) transporter via facilitated diffusion (periplasm)
   2-Acyl-sn-glycero-3-phosphoglycerol (n-C16:0) [periplasm] => 2-Acyl-sn-glycero-3-phosphoglycerol (n-C16:0) [cytosol]

14. 2-Acyl-sn-glycero-3-phosphoglycerol (n-C16:1) transporter via facilitated diffusion (periplasm)
   2-Acyl-sn-glycero-3-phosphoglycerol (n-C16:1) [periplasm] => 2-Acyl-sn-glycero-3-phosphoglycerol (n-C16:1) [cytosol]

15. 2-Acyl-sn-glycero-3-phosphoglycerol (n-C18:0) transporter via facilitated diffusion (periplasm)
   2-Acyl-sn-glycero-3-phosphoglycerol (n-C18:0) [periplasm] => 2-Acyl-sn-glycero-3-phosphoglycerol (n-C18:0) [cytosol]

16. 2-Acyl-sn-glycero-3-phosphoglycerol (n-C18:1) transporter via facilitated diffusion (periplasm)
   2-Acyl-sn-glycero-3-phosphoglycerol (n-C18:1) [periplasm] => 2-Acyl-sn-glycero-3-phosphoglycerol (n-C18:1) [cytosol]

17. 3,4DHBZ1t LPAREN pp RPAREN
   H+ [periplasm] + 3,4-Dihydroxybenzoate [periplasm] <=> H+ [cytosol] + 3,4-Dihydroxybenzoate [cytosol]

18. DHCINM transport via diffusion   periplasm
   3,4-Dihydroxy-trans-cinnamate [periplasm] <=> 3,4-Dihydroxy-trans-cinnamate [cytosol]

19. H+/Isovalerate symport (periplasm)
   H+ [periplasm] + 3-Methylbutanoic acid [periplasm] => H+ [cytosol] + 3-Methylbutanoic acid [cytosol]
   Genes: WP_055461475.1

20. Na+/Isovalerate symport (periplasm)
   Sodium [periplasm] + 3-Methylbutanoic acid [periplasm] => Sodium [cytosol] + 3-Methylbutanoic acid [cytosol]
   Genes: WP_055461475.1

21. 4 hydroxyphenylacetate transport in via proton symport periplasm
   H+ [periplasm] + 4-Hydroxyphenylacetate [periplasm] => H+ [cytosol] + 4-Hydroxyphenylacetate [cytosol]
   Genes: WP_055463223.1

22. 4-hydroxy-L-threonine transport
   H+ [periplasm] + 4-Hydroxy-L-threonine [periplasm] <=> 4-Hydroxy-L-threonine [cytosol] + H+ [cytosol]

23. Acetoacetate transport via proton symport  (periplasm)
   Acetoacetate [periplasm] + H+ [periplasm] <=> Acetoacetate [cytosol] + H+ [cytosol]
   Genes: WP_055464340.1

24. Acetaldehyde reversible transport (periplasm)
   Acetaldehyde [periplasm] <=> Acetaldehyde [cytosol]
   Genes: none (spontaneous)

25. O-Acetyl-L-serine export via facilitated transport
   O-Acetyl-L-serine [cytosol] => O-Acetyl-L-serine [periplasm]
   Genes: WP_055464597.1

26. Acetate reversible transport via proton symport (periplasm)
   Acetate [periplasm] + H+ [periplasm] <=> Acetate [cytosol] + H+ [cytosol]
   Genes: WP_055461475.1

27. Na+/Acetate symport (periplasm)
   Acetate [periplasm] + Sodium [periplasm] <=> Acetate [cytosol] + Sodium [cytosol]
   Genes: WP_055461475.1

28. Adenosine transport in via proton symport (periplasm)
   Adenosine [periplasm] + H+ [periplasm] <=> Adenosine [cytosol] + H+ [cytosol]

29. D-alanyl-D-alanine (DalaDala) transport via ABC system (periplasm)
   ATP [cytosol] + H2O [cytosol] + D-Alanyl-D-alanine [periplasm] => ADP [cytosol] + D-Alanyl-D-alanine [cytosol] + H+ [cytosol] + Phosphate [cytosol]
   Genes: WP_055461824.1 and WP_055461825.1 and WP_055461826.1 and WP_055461827.1 and WP_055461828.1

30. L-alanine transport in via sodium symport (periplasm)
   L-Alanine [periplasm] + Sodium [periplasm] => L-Alanine [cytosol] + Sodium [cytosol]
   Genes: WP_055462699.1

31. Allantoin transport in via proton symport (periplasm)
   Allantoin [periplasm] + H+ [periplasm] <=> Allantoin [cytosol] + H+ [cytosol]
   Genes: WP_072242073.1

32. L-asparagine reversible transport via proton symport (periplasm)
   L-Asparagine [periplasm] + H+ [periplasm] <=> L-Asparagine [cytosol] + H+ [cytosol]

33. Arsenite transporter via sodium antiport (periplasm)
   Arsenite [cytosol] + Sodium [periplasm] => Sodium [cytosol] + Arsenite [periplasm]

34. Arsenate reversible transport via symport (periplasm)
   H+ [periplasm] + Arsenate [periplasm] <=> Arsenate [cytosol] + H+ [cytosol]

35. L-aspartate transport via ABC system (periplasm), EC 3.6.3.21
   ATP [cytosol] + H2O [cytosol] + L-Aspartate [periplasm] => ADP [cytosol] + L-Aspartate [cytosol] + H+ [cytosol] + Phosphate [cytosol]
   Genes: WP_055462572.1 and WP_055462573.1 and WP_055462574.1 and WP_055462575.1

36. L-aspartate transport in via proton symport (periplasm)
   L-Aspartate [periplasm] + H+ [periplasm] => L-Aspartate [cytosol] + H+ [cytosol]
   Genes: WP_055462669.1

37. Butanol transport via proton symport (periplasm)
   H+ [periplasm] + Butanol [periplasm] <=> H+ [cytosol] + Butanol [cytosol]

38. Butyrate transport via proton symport, reversible (periplasm)
   Butyrate (n-C4:0) [periplasm] + H+ [periplasm] <=> Butyrate (n-C4:0) [cytosol] + H+ [cytosol]
   Genes: WP_055461475.1 or WP_055464340.1

39. Butyrate transport via sodium symport (periplasm)
   Butyrate (n-C4:0) [periplasm] + Sodium [periplasm] => Butyrate (n-C4:0) [cytosol] + Sodium [cytosol]
   Genes: WP_055461475.1

40. Benzaldehyde transport in via proton symport (periplasm)
   H+ [periplasm] + Benzaldehyde [periplasm] => H+ [cytosol] + Benzaldehyde [cytosol]

41. L-Cysteinylglycine (Cys-Gly) transport via ABC system (periplasm)
   ATP [cytosol] + H2O [cytosol] + Cys-Gly [periplasm] => ADP [cytosol] + Cys-Gly [cytosol] + H+ [cytosol] + Phosphate [cytosol]
   Genes: WP_055461824.1 and WP_055461825.1 and WP_055461826.1 and WP_055461827.1 and WP_055461828.1

42. Choline transport via proton symport (periplasm)
   Choline [periplasm] + H+ [periplasm] => Choline [cytosol] + H+ [cytosol]
   Genes: WP_055462490.1

43. CO2 transporter via diffusion (periplasm)
   CO2 [periplasm] <=> CO2 [cytosol]
   Genes: none (spontaneous)

44. Conyferyl alcohol transport via diffusion   periplasm
   Coniferol [periplasm] <=> Coniferol [cytosol]

45. Deoxyadenosine transport in via proton symport (periplasm)
   Deoxyadenosine [periplasm] + H+ [periplasm] => Deoxyadenosine [cytosol] + H+ [cytosol]

46. D-arabinose transport via proton antiport (periplasm)
   H+ [periplasm] + D Arabinose [cytosol] => H+ [cytosol] + D Arabinose [periplasm]
   Genes: WP_055462324.1 or WP_055462438.1

47. Dihydroxyacetone transport via facilitated diffusion (periplasm)
   Dihydroxyacetone [periplasm] <=> Dihydroxyacetone [cytosol]

48. D-lactate transport via proton symport (periplasm)
   H+ [periplasm] + D-Lactate [periplasm] <=> H+ [cytosol] + D-Lactate [cytosol]
   Genes: WP_055463573.1

49. Deoxyuridine transport in via proton symport (periplasm)
   Deoxyuridine [periplasm] + H+ [periplasm] => Deoxyuridine [cytosol] + H+ [cytosol]

50. 1-deoxy-d-xyluose transport
   H+ [periplasm] + 1-deoxy-D-xylulose [periplasm] => 1-deoxy-D-xylulose [cytosol] + H+ [cytosol]

51. Ethanol reversible transport via diffusion (periplasm)
   Ethanol [periplasm] <=> Ethanol [cytosol]
   Genes: none (spontaneous)

52. Formaldehyde transport via diffusion (periplasm)
   Formaldehyde [periplasm] <=> Formaldehyde [cytosol]
   Genes: none (spontaneous)

53. Enterochelin transport2 via ABC system periplasm
   ATP [cytosol] + Enterochelin [cytosol] + H2O [cytosol] => ADP [cytosol] + H+ [cytosol] + Phosphate [cytosol] + Enterochelin [periplasm]
   Genes: WP_055461623.1

54. Formamide transport
   Formamide [cytosol] <=> Formamide [periplasm]

55. Formate transport via diffusion (cytoplasm to periplasm)
   Formate [cytosol] => Formate [periplasm]

56. Oxalate:Formate antiporter (periplasm)
   Formate [cytosol] + Oxalate [periplasm] <=> Oxalate [cytosol] + Formate [periplasm]

57. L-fucose transport via proton symport (periplasm)
   L-Fucose [periplasm] + H+ [periplasm] <=> L-Fucose [cytosol] + H+ [cytosol]
   Genes: WP_055464067.1

58. Sn-glycerol-3-phosphocholine transport via ABC system (periplasm)
   ATP [cytosol] + H2O [cytosol] + Sn-Glycero-3-phosphocholine [periplasm] => ADP [cytosol] + Sn-Glycero-3-phosphocholine [cytosol] + H+ [cytosol] + Phosphate [cytosol]
   Genes: WP_055463549.1 and WP_055463550.1 and WP_055463551.1 and WP_055463552.1

59. Sn-glycerol-3-phosphoethanolamine transport via ABC system (periplasm)
   ATP [cytosol] + H2O [cytosol] + Sn-Glycero-3-phosphoethanolamine [periplasm] => ADP [cytosol] + Sn-Glycero-3-phosphoethanolamine [cytosol] + H+ [cytosol] + Phosphate [cytosol]
   Genes: WP_055463549.1 and WP_055463550.1 and WP_055463551.1 and WP_055463552.1

60. Sn-glycerol-3-phosphoglycerol transport via ABC system (periplasm)
   ATP [cytosol] + H2O [cytosol] + Glycerophosphoglycerol [periplasm] => ADP [cytosol] + Glycerophosphoglycerol [cytosol] + H+ [cytosol] + Phosphate [cytosol]
   Genes: WP_055463549.1 and WP_055463550.1 and WP_055463551.1 and WP_055463552.1

61. Sn-glycerol-3-phosphoethanolamine transport via ABC system (periplasm)
   ATP [cytosol] + H2O [cytosol] + Sn-Glycero-3-phospho-1-inositol [periplasm] => ADP [cytosol] + Sn-Glycero-3-phospho-1-inositol [cytosol] + H+ [cytosol] + Phosphate [cytosol]
   Genes: WP_055463549.1 and WP_055463550.1 and WP_055463551.1 and WP_055463552.1

62. Sn-glycerol-3-phosphoserine transport via ABC system (periplasm)
   ATP [cytosol] + H2O [cytosol] + Glycerophosphoserine [periplasm] => ADP [cytosol] + Glycerophosphoserine [cytosol] + H+ [cytosol] + Phosphate [cytosol]
   Genes: WP_055463549.1 and WP_055463550.1 and WP_055463551.1 and WP_055463552.1

63. D-glucose transport via ABC system (periplasm), EC 3.6.3.17
   ATP [cytosol] + H2O [cytosol] + D-Glucose [periplasm] => ADP [cytosol] + D-Glucose [cytosol] + H+ [cytosol] + Phosphate [cytosol]
   Genes: WP_055464397.1 and WP_055464398.1 and WP_055464399.1 and WP_055464400.1

64. D-gluconate transport via proton symport, reversible (periplasm)
   D-Gluconate [periplasm] + H+ [periplasm] <=> D-Gluconate [cytosol] + H+ [cytosol]

65. L-glutamine transport via ABC system (periplasm), EC 3.6.3.21
   ATP [cytosol] + H2O [cytosol] + L-Glutamine [periplasm] => ADP [cytosol] + L-Glutamine [cytosol] + H+ [cytosol] + Phosphate [cytosol]
   Genes: (WP_055463386.1 and WP_055464493.1) or (WP_055463152.1 and WP_055463153.1 and WP_055463386.1) or (WP_055463152.1 and WP_055463153.1 and WP_055463979.1)

66. L-glutamate transport via ABC system (periplasm), EC 3.6.3.21
   ATP [cytosol] + H2O [cytosol] + L-Glutamate [periplasm] => ADP [cytosol] + L-Glutamate [cytosol] + H+ [cytosol] + Phosphate [cytosol]
   Genes: WP_055462572.1 and WP_055462573.1 and WP_055462574.1 and WP_055462575.1

67. L-glutamate transport via proton symport, reversible (periplasm)
   L-Glutamate [periplasm] + H+ [periplasm] <=> L-Glutamate [cytosol] + H+ [cytosol]
   Genes: WP_055462669.1

68. Glycine betaine transport via ABC system (periplasm)
   ATP [cytosol] + H2O [cytosol] + Glycine betaine [periplasm] => ADP [cytosol] + Glycine betaine [cytosol] + H+ [cytosol] + Phosphate [cytosol]
   Genes: WP_055461889.1 and WP_055461890.1 and WP_055461891.1

69. Sn-Glycerol 2-phosphate transport via ABC system (periplasm)
   ATP [cytosol] + H2O [cytosol] + Glycerol 2-phosphate [periplasm] => ADP [cytosol] + Glycerol 2-phosphate [cytosol] + H+ [cytosol] + Phosphate [cytosol]
   Genes: WP_055463549.1 and WP_055463550.1 and WP_055463551.1 and WP_055463552.1

70. Sn-Glycerol 3-phosphate transport via ABC system (periplasm), EC 3.6.3.20
   ATP [cytosol] + H2O [cytosol] + Glycerol 3-phosphate [periplasm] => ADP [cytosol] + Glycerol 3-phosphate [cytosol] + H+ [cytosol] + Phosphate [cytosol]
   Genes: WP_055463549.1 and WP_055463550.1 and WP_055463551.1 and WP_055463552.1

71. Glycolate transport via proton symport, reversible (periplasm)
   Glycolate [periplasm] + H+ [periplasm] <=> Glycolate [cytosol] + H+ [cytosol]
   Genes: WP_055463573.1

72. Glycerol transport via channel (periplasm)
   Glycerol [cytosol] <=> Glycerol [periplasm]
   Genes: none (spontaneous)

73. Glycine transport in via sodium symport (periplasm)
   Glycine [periplasm] + Sodium [periplasm] => Glycine [cytosol] + Sodium [cytosol]
   Genes: WP_055462699.1

74. Bicarbonate transport (Na/HCO3 cotransport periplasme)
   Sodium [periplasm] + Bicarbonate [periplasm] => Bicarbonate [cytosol] + Sodium [cytosol]
   Genes: WP_055462852.1

75. H2O transport via diffusion (periplasm)
   H2O [periplasm] <=> H2O [cytosol]
   Genes: none (spontaneous)

76. H2s transport (periplasm)
   Hydrogen sulfide [cytosol] => Hydrogen sulfide [periplasm]
   Genes: none (spontaneous)

77. Hexanoate transport via proton symport, reversible (periplasm)
   H+ [periplasm] + Hexanoate (n-C6:0) [periplasm] <=> H+ [cytosol] + Hexanoate (n-C6:0) [cytosol]
   Genes: WP_055464340.1

78. L-histidine transport via ABC system (periplasm), EC 3.6.3.21
   ATP [cytosol] + H2O [cytosol] + L-Histidine [periplasm] => ADP [cytosol] + H+ [cytosol] + L-Histidine [cytosol] + Phosphate [cytosol]
   Genes: (WP_055463386.1 and WP_055464493.1) or (WP_055462572.1 and WP_055462573.1 and WP_055462574.1 and WP_055462575.1)

79. L-homoserineserine efflux via proton symport
   L-Homoserine [cytosol] + H+ [periplasm] => H+ [cytosol] + L-Homoserine [periplasm]
   Genes: WP_055462100.1

80. 3-(3-hydroxyphenyl)propionate transport via proton symport, reversible (periplasm)
   3-(3-hydroxy-phenyl)propionate [periplasm] + H+ [periplasm] <=> 3-(3-hydroxy-phenyl)propionate [cytosol] + H+ [cytosol]

81. L-isoleucine transport via ABC system (periplasm)
   ATP [cytosol] + H2O [cytosol] + L-Isoleucine [periplasm] => ADP [cytosol] + H+ [cytosol] + L-Isoleucine [cytosol] + Phosphate [cytosol]
   Genes: (WP_055462572.1 and WP_055462573.1 and WP_055462574.1 and WP_055462575.1) or (WP_055461661.1 and WP_055461662.1 and WP_055461663.1 and WP_055461664.1 and WP_055461665.1)

82. Indole transport via proton symport, irreversible (periplasm)
   H+ [cytosol] + Indole [cytosol] => H+ [periplasm] + Indole [periplasm]
   Genes: WP_055463974.1 or (WP_055463974.1 and WP_055463975.1) or (WP_055461385.1 and WP_055463974.1 and WP_055463975.1)

83. Inosine transport in via proton symport (periplasm)
   H+ [periplasm] + Inosine [periplasm] <=> H+ [cytosol] + Inosine [cytosol]

84. KDO(2)-lipid IV A transport via ABC system (periplasm)
   ATP [cytosol] + H2O [cytosol] + KDO(2)-lipid IV(A) [cytosol] => ADP [cytosol] + H+ [cytosol] + Phosphate [cytosol] + KDO(2)-lipid IV(A) [periplasm]
   Genes: WP_055461174.1

85. L-alanyl-L-glutamate transport in via proton symport (periplasm)
   L-alanine-L-glutamate [periplasm] + H+ [periplasm] => L-alanine-L-glutamate [cytosol] + H+ [cytosol]

86. Lactose transport via proton aniport (periplasm)
   Lactose [cytosol] + H+ [periplasm] => H+ [cytosol] + Lactose [periplasm]
   Genes: WP_055462438.1

87. L-leucine transport via ABC system (periplasm)
   ATP [cytosol] + H2O [cytosol] + L-Leucine [periplasm] => ADP [cytosol] + H+ [cytosol] + L-Leucine [cytosol] + Phosphate [cytosol]
   Genes: (WP_055462572.1 and WP_055462573.1 and WP_055462574.1 and WP_055462575.1) or (WP_055461661.1 and WP_055461662.1 and WP_055461663.1 and WP_055461664.1 and WP_055461665.1)

88. Lipoate transport via proton symport (periplasm)
   H+ [periplasm] + Lipoate [periplasm] => H+ [cytosol] + Lipoate [cytosol]

89. L-lactate reversible transport via proton symport (periplasm)
   H+ [periplasm] + L-Lactate [periplasm] <=> H+ [cytosol] + L-Lactate [cytosol]
   Genes: WP_055463573.1

90. Methanol reversible transport via diffusion (periplasm)
   Methanol [periplasm] <=> Methanol [cytosol]
   Genes: none (spontaneous)

91. L-methionine transport via ABC system (periplasm)
   ATP [cytosol] + H2O [cytosol] + L-Methionine [periplasm] => ADP [cytosol] + H+ [cytosol] + L-Methionine [cytosol] + Phosphate [cytosol]
   Genes: (WP_055461709.1 and WP_055464419.1) or (WP_055462572.1 and WP_055462573.1 and WP_055462574.1 and WP_055462575.1)

92. Nicotinic acid transport via proton symport  periplasm
   H+ [periplasm] + Nicotinate [periplasm] => H+ [cytosol] + Nicotinate [cytosol]

93. Ammonium transport out via K+ antiport (periplasm)
   Potassium [cytosol] + Ammonium [periplasm] => Ammonium [cytosol] + Potassium [periplasm]
   Genes: WP_055462036.1

94. NMN permease (periplasm)
   NMN [periplasm] => NMN [cytosol]

95. Phosphatidate transport via ABC system (n-C12:0, periplasm)
   ATP [cytosol] + H2O [cytosol] + 1,2-didodecanoyl-sn-glycerol 3-phosphate [cytosol] => ADP [cytosol] + H+ [cytosol] + Phosphate [cytosol] + 1,2-didodecanoyl-sn-glycerol 3-phosphate [periplasm]
   Genes: WP_055461174.1

96. Phosphatidate transport via ABC system (n-C14:0, periplasm)
   ATP [cytosol] + H2O [cytosol] + 1,2-ditetradecanoyl-sn-glycerol 3-phosphate [cytosol] => ADP [cytosol] + H+ [cytosol] + Phosphate [cytosol] + 1,2-ditetradecanoyl-sn-glycerol 3-phosphate [periplasm]
   Genes: WP_055461174.1

97. Phosphatidate transport via ABC system (n-C14:1, periplasm)
   ATP [cytosol] + H2O [cytosol] + 1,2-ditetradec-7-enoyl-sn-glycerol 3-phosphate [cytosol] => ADP [cytosol] + H+ [cytosol] + Phosphate [cytosol] + 1,2-ditetradec-7-enoyl-sn-glycerol 3-phosphate [periplasm]
   Genes: WP_055461174.1

98. Phosphatidate transport via ABC system (n-C16:0, periplasm)
   ATP [cytosol] + H2O [cytosol] + 1,2-dihexadecanoyl-sn-glycerol 3-phosphate [cytosol] => ADP [cytosol] + H+ [cytosol] + Phosphate [cytosol] + 1,2-dihexadecanoyl-sn-glycerol 3-phosphate [periplasm]
   Genes: WP_055461174.1

99. Phosphatidate transport via ABC system (n-C16:1, periplasm)
   ATP [cytosol] + H2O [cytosol] + 1,2-dihexadec-9-enoyl-sn-glycerol 3-phosphate [cytosol] => ADP [cytosol] + H+ [cytosol] + Phosphate [cytosol] + 1,2-dihexadec-9-enoyl-sn-glycerol 3-phosphate [periplasm]
   Genes: WP_055461174.1

100. Phosphatidate transport via ABC system (n-C18:0, periplasm)
   ATP [cytosol] + H2O [cytosol] + 1,2-dioctadecanoyl-sn-glycerol 3-phosphate [cytosol] => ADP [cytosol] + H+ [cytosol] + Phosphate [cytosol] + 1,2-dioctadecanoyl-sn-glycerol 3-phosphate [periplasm]
   Genes: WP_055461174.1

101. Phosphatidate transport via ABC system (n-C18:1, periplasm)
   ATP [cytosol] + H2O [cytosol] + 1,2-dioctadec-11-enoyl-sn-glycerol 3-phosphate [cytosol] => ADP [cytosol] + H+ [cytosol] + Phosphate [cytosol] + 1,2-dioctadec-11-enoyl-sn-glycerol 3-phosphate [periplasm]
   Genes: WP_055461174.1

102. Phenylacetic acid transport via sodium symport MSF
   Sodium [periplasm] + Phenylacetic acid [periplasm] <=> Sodium [cytosol] + Phenylacetic acid [cytosol]

103. Phosphatidylethanolamine transport via ABC system (n-C12:0, periplasm)
   ATP [cytosol] + H2O [cytosol] + Phosphatidylethanolamine (didodecanoyl, n-C12:0) [cytosol] => ADP [cytosol] + H+ [cytosol] + Phosphate [cytosol] + Phosphatidylethanolamine (didodecanoyl, n-C12:0) [periplasm]
   Genes: WP_055461174.1 or WP_055461942.1

104. Phosphatidylethanolamine transport via ABC system (n-C14:0, periplasm)
   ATP [cytosol] + H2O [cytosol] + Phosphatidylethanolamine (ditetradecanoyl, n-C14:0) [cytosol] => ADP [cytosol] + H+ [cytosol] + Phosphate [cytosol] + Phosphatidylethanolamine (ditetradecanoyl, n-C14:0) [periplasm]
   Genes: WP_055461174.1

105. Phosphatidylethanolamine transport via ABC system (n-C14:1, periplasm)
   ATP [cytosol] + H2O [cytosol] + Phosphatidylethanolamine (ditetradec-7-enoyl, n-C14:1) [cytosol] => ADP [cytosol] + H+ [cytosol] + Phosphate [cytosol] + Phosphatidylethanolamine (ditetradec-7-enoyl, n-C14:1) [periplasm]
   Genes: WP_055461174.1

106. Phosphatidylethanolamine transport via ABC system (n-C16:0, periplasm)
   ATP [cytosol] + H2O [cytosol] + Phosphatidylethanolamine (dihexadecanoyl, n-C16:0) [cytosol] => ADP [cytosol] + H+ [cytosol] + Phosphate [cytosol] + Phosphatidylethanolamine (dihexadecanoyl, n-C16:0) [periplasm]
   Genes: WP_055461174.1 or WP_055461942.1

107. Phosphatidylethanolamine transport via ABC system (n-C16:1, periplasm)
   ATP [cytosol] + H2O [cytosol] + Phosphatidylethanolamine (dihexadec-9enoyl, n-C16:1) [cytosol] => ADP [cytosol] + H+ [cytosol] + Phosphate [cytosol] + Phosphatidylethanolamine (dihexadec-9enoyl, n-C16:1) [periplasm]
   Genes: WP_055461174.1 or WP_055461942.1

108. Phosphatidylethanolamine transport via ABC system (n-C18:0, periplasm)
   ATP [cytosol] + H2O [cytosol] + Phosphatidylethanolamine (dioctadecanoyl, n-C18:0) [cytosol] => ADP [cytosol] + H+ [cytosol] + Phosphate [cytosol] + Phosphatidylethanolamine (dioctadecanoyl, n-C18:0) [periplasm]
   Genes: WP_055461174.1 or WP_055461942.1

109. Phosphatidylethanolamine transport via ABC system (n-C18:1, periplasm)
   ATP [cytosol] + H2O [cytosol] + Phosphatidylethanolamine (dioctadec-11-enoyl, n-C18:1) [cytosol] => ADP [cytosol] + H+ [cytosol] + Phosphate [cytosol] + Phosphatidylethanolamine (dioctadec-11-enoyl, n-C18:1) [periplasm]
   Genes: WP_055461174.1 or WP_055461942.1

110. Phosphatidylglycerol transport via ABC system (n-C12:0, periplasm)
   ATP [cytosol] + H2O [cytosol] + Phosphatidylglycerol (didodecanoyl, n-C12:0) [cytosol] => ADP [cytosol] + H+ [cytosol] + Phosphate [cytosol] + Phosphatidylglycerol (didodecanoyl, n-C12:0) [periplasm]
   Genes: WP_055461174.1

111. Phosphatidylglycerol transport via ABC system (n-C14:0, periplasm)
   ATP [cytosol] + H2O [cytosol] + Phosphatidylglycerol (ditetradecanoyl, n-C14:0) [cytosol] => ADP [cytosol] + H+ [cytosol] + Phosphate [cytosol] + Phosphatidylglycerol (ditetradecanoyl, n-C14:0) [periplasm]
   Genes: WP_055461174.1

112. Phosphatidylglycerol transport via ABC system (n-C14:1, periplasm)
   ATP [cytosol] + H2O [cytosol] + Phosphatidylglycerol (ditetradec-7-enoyl, n-C14:1) [cytosol] => ADP [cytosol] + H+ [cytosol] + Phosphate [cytosol] + Phosphatidylglycerol (ditetradec-7-enoyl, n-C14:1) [periplasm]
   Genes: WP_055461174.1

113. Phosphatidylglycerol transport via ABC system (n-C16:0, periplasm)
   ATP [cytosol] + H2O [cytosol] + Phosphatidylglycerol (dihexadecanoyl, n-C16:0) [cytosol] => ADP [cytosol] + H+ [cytosol] + Phosphate [cytosol] + Phosphatidylglycerol (dihexadecanoyl, n-C16:0) [periplasm]
   Genes: WP_055461174.1

114. Phosphatidylglycerol transport via ABC system (n-C16:1, periplasm)
   ATP [cytosol] + H2O [cytosol] + Phosphatidylglycerol (dihexadec-9-enoyl, n-C16:1) [cytosol] => ADP [cytosol] + H+ [cytosol] + Phosphate [cytosol] + Phosphatidylglycerol (dihexadec-9-enoyl, n-C16:1) [periplasm]
   Genes: WP_055461174.1

115. Phosphatidylglycerol transport via ABC system (n-C18:0, periplasm)
   ATP [cytosol] + H2O [cytosol] + Phosphatidylglycerol (dioctadecanoyl, n-C18:0) [cytosol] => ADP [cytosol] + H+ [cytosol] + Phosphate [cytosol] + Phosphatidylglycerol (dioctadecanoyl, n-C18:0) [periplasm]
   Genes: WP_055461174.1

116. Phosphatidylglycerol transport via ABC system (n-C18:1, periplasm)
   ATP [cytosol] + H2O [cytosol] + Phosphatidylglycerol (dioctadec-11-enoyl, n-C18:1) [cytosol] => ADP [cytosol] + H+ [cytosol] + Phosphate [cytosol] + Phosphatidylglycerol (dioctadec-11-enoyl, n-C18:1) [periplasm]
   Genes: WP_055461174.1

117. Phosphatidylglycerophosphate transport via ABC system (n-C12:0, periplasm)
   ATP [cytosol] + H2O [cytosol] + Phosphatidylglycerophosphate (didodecanoyl, n-C12:0) [cytosol] => ADP [cytosol] + H+ [cytosol] + Phosphate [cytosol] + Phosphatidylglycerophosphate (didodecanoyl, n-C12:0) [periplasm]
   Genes: WP_055461174.1 or WP_055461942.1

118. Phosphatidylglycerophosphate transport via ABC system (n-C14:0, periplasm)
   ATP [cytosol] + H2O [cytosol] + Phosphatidylglycerophosphate (ditetradecanoyl, n-C14:0) [cytosol] => ADP [cytosol] + H+ [cytosol] + Phosphate [cytosol] + Phosphatidylglycerophosphate (ditetradecanoyl, n-C14:0) [periplasm]
   Genes: WP_055461174.1

119. Phosphatidylglycerophosphate transport via ABC system (n-C14:1, periplasm)
   ATP [cytosol] + H2O [cytosol] + Phosphatidylglycerophosphate (ditetradec-7-enoyl, n-C14:1) [cytosol] => ADP [cytosol] + H+ [cytosol] + Phosphate [cytosol] + Phosphatidylglycerophosphate (ditetradec-7-enoyl, n-C14:1) [periplasm]
   Genes: WP_055461174.1

120. Phosphatidylglycerophosphate transport via ABC system (n-C16:0, periplasm)
   ATP [cytosol] + H2O [cytosol] + Phosphatidylglycerophosphate (dihexadecanoyl, n-C16:0) [cytosol] => ADP [cytosol] + H+ [cytosol] + Phosphate [cytosol] + Phosphatidylglycerophosphate (dihexadecanoyl, n-C16:0) [periplasm]
   Genes: WP_055461174.1 or WP_055461942.1

121. Phosphatidylglycerophosphate transport via ABC system (n-C16:1, periplasm)
   ATP [cytosol] + H2O [cytosol] + Phosphatidylglycerophosphate (dihexadec-9-enoyl, n-C16:1) [cytosol] => ADP [cytosol] + H+ [cytosol] + Phosphate [cytosol] + Phosphatidylglycerophosphate (dihexadec-9-enoyl, n-C16:1) [periplasm]
   Genes: WP_055461174.1 or WP_055461942.1

122. Phosphatidylglycerophosphate transport via ABC system (n-C18:0, periplasm)
   ATP [cytosol] + H2O [cytosol] + Phosphatidylglycerophosphate (dioctadecanoyl, n-C18:0) [cytosol] => ADP [cytosol] + H+ [cytosol] + Phosphate [cytosol] + Phosphatidylglycerophosphate (dioctadecanoyl, n-C18:0) [periplasm]
   Genes: WP_055461174.1 or WP_055461942.1

123. Phosphatidylglycerophosphate transport via ABC system (n-C18:1, periplasm)
   ATP [cytosol] + H2O [cytosol] + Phosphatidylglycerophosphate (dioctadec-11-enoyl, n-C18:1) [cytosol] => ADP [cytosol] + H+ [cytosol] + Phosphate [cytosol] + Phosphatidylglycerophosphate (dioctadec-11-enoyl, n-C18:1) [periplasm]
   Genes: WP_055461174.1 or WP_055461942.1

124. H+/Propionate symporter (periplasm)
   H+ [periplasm] + Propionate (n-C3:0) [periplasm] => H+ [cytosol] + Propionate (n-C3:0) [cytosol]
   Genes: WP_055461475.1

125. Na+/Propionate symporter (periplasm)
   Sodium [periplasm] + Propionate (n-C3:0) [periplasm] => Sodium [cytosol] + Propionate (n-C3:0) [cytosol]
   Genes: WP_055461475.1 or WP_055463906.1

126. Propanol transport in via proton symport (periplasm)
   H+ [periplasm] + 1-Propanol [periplasm] => H+ [cytosol] + 1-Propanol [cytosol]

127. L-proline transport via ABC system (periplasm)
   ATP [cytosol] + H2O [cytosol] + L-Proline [periplasm] => ADP [cytosol] + H+ [cytosol] + Phosphate [cytosol] + L-Proline [cytosol]
   Genes: (WP_055461889.1 and WP_055461890.1 and WP_055461891.1) or (WP_055462572.1 and WP_055462573.1 and WP_055462574.1 and WP_055462575.1)

128. L-Prolinylglycine (Pro-Gly) transport via ABC system (periplasm)
   ATP [cytosol] + H2O [cytosol] + L-Prolinylglycine [periplasm] => ADP [cytosol] + H+ [cytosol] + Phosphate [cytosol] + L-Prolinylglycine [cytosol]
   Genes: WP_055461824.1 and WP_055461825.1 and WP_055461826.1 and WP_055461827.1 and WP_055461828.1

129. Na+/Proline-L symporter (periplasm)
   Sodium [periplasm] + L-Proline [periplasm] => Sodium [cytosol] + L-Proline [cytosol]
   Genes: WP_055463906.1

130. Putrescine transport via ABC system (periplasm), EC 3.6.3.31
   ATP [cytosol] + H2O [cytosol] + Putrescine [periplasm] => ADP [cytosol] + H+ [cytosol] + Phosphate [cytosol] + Putrescine [cytosol]
   Genes: WP_055463160.1 or (WP_055462298.1 and WP_055463884.1 and WP_055463885.1 and WP_055463887.1) or (WP_055463833.1 and WP_055463884.1 and WP_055463885.1 and WP_055463886.1) or (WP_055463884.1 and WP_055463885.1 and WP_055463886.1 and WP_055463887.1)

131. Pyridoxamine import
   Pyridoxamine [periplasm] => Pyridoxamine [cytosol]

132. Pyruvate reversible transport via proton symport (periplasm)
   H+ [periplasm] + Pyruvate [periplasm] <=> H+ [cytosol] + Pyruvate [cytosol]
   Genes: WP_055461475.1

133. Pyruvate transport via sodium symport
   Sodium [periplasm] + Pyruvate [periplasm] => Sodium [cytosol] + Pyruvate [cytosol]
   Genes: WP_055461475.1

134. Salmochelin S4 transport via ABC system periplasm
   ATP [cytosol] + H2O [cytosol] + Salmochelin-S4 [cytosol] => ADP [cytosol] + H+ [cytosol] + Phosphate [cytosol] + Salmochelin-S4 [periplasm]
   Genes: WP_055461623.1

135. L-serine via sodium symport (periplasm)
   Sodium [periplasm] + L-Serine [periplasm] => Sodium [cytosol] + L-Serine [cytosol]
   Genes: WP_055464315.1

136. Spermidine transport out via proton antiport (periplasm)
   Spermidine [cytosol] + H+ [periplasm] => H+ [cytosol] + Spermidine [periplasm]
   Genes: WP_055462738.1

137. T4HCINNM transport via diffusion  periplasm
   Trans 4 Hydroxycinnamate [periplasm] <=> Trans 4 Hydroxycinnamate [cytosol]

138. D Tartrate facilitated transport periplasm
   D-tartrate [periplasm] <=> D-tartrate [cytosol]

139. Tartrate/succinate antiporter (periplasm)
   Succinate [cytosol] + L-tartrate [periplasm] <=> L-tartrate [cytosol] + Succinate [periplasm]
   Genes: WP_055463468.1

140. Taurine transport via ABC system (periplasm), EC 3.6.3.36
   ATP [cytosol] + H2O [cytosol] + Taurine [periplasm] => ADP [cytosol] + H+ [cytosol] + Phosphate [cytosol] + Taurine [cytosol]

141. Thiamine transport via ABC system (periplasm)
   ATP [cytosol] + H2O [cytosol] + Thiamin [periplasm] => ADP [cytosol] + H+ [cytosol] + Phosphate [cytosol] + Thiamin [cytosol]
   Genes: WP_055461949.1 and WP_055461951.1 and WP_082443710.1

142. Trehalose transport via PEP:Pyr PTS (periplasm), EC 2.7.1.69
   Phosphoenolpyruvate [cytosol] + Trehalose [periplasm] => Pyruvate [cytosol] + Alpha,alpha'-Trehalose 6-phosphate [cytosol]

143. Uridine transport in via proton symport (periplasm)
   H+ [periplasm] + Uridine [periplasm] <=> H+ [cytosol] + Uridine [cytosol]

144. L-valine transport via ABC system (periplasm)
   ATP [cytosol] + H2O [cytosol] + L-Valine [periplasm] => ADP [cytosol] + H+ [cytosol] + Phosphate [cytosol] + L-Valine [cytosol]
   Genes: (WP_055462572.1 and WP_055462573.1 and WP_055462574.1 and WP_055462575.1) or (WP_055461661.1 and WP_055461662.1 and WP_055461663.1 and WP_055461664.1 and WP_055461665.1)

145. D-xylose transport in via proton symport (periplasm)
   H+ [periplasm] + D-Xylose [periplasm] => H+ [cytosol] + D-Xylose [cytosol]

146. L-xylulose transport in via proton symport (periplasm)
   H+ [periplasm] + L-Xylulose [periplasm] => H+ [cytosol] + L-Xylulose [cytosol]

147. L-arabinose transport via proton symport (periplasm)
   L-Arabinose [periplasm] + H+ [periplasm] <=> L-Arabinose [cytosol] + H+ [cytosol]

148. L-arabinose transport via proton antiport (periplasm)
   L-Arabinose [cytosol] + H+ [periplasm] => H+ [cytosol] + L-Arabinose [periplasm]
   Genes: WP_055462438.1

149. L-arginine transport via ABC system (periplasm), EC 3.6.3.21
   ATP [cytosol] + H2O [cytosol] + L-Arginine [periplasm] => ADP [cytosol] + L-Arginine [cytosol] + H+ [cytosol] + Phosphate [cytosol]
   Genes: (WP_055463386.1 and WP_055464493.1) or (WP_055462572.1 and WP_055462573.1 and WP_055462574.1 and WP_055462575.1)

150. Arginine/agmatine antiport (periplasm)
   Agmatine [cytosol] + L-Arginine [periplasm] <=> L-Arginine [cytosol] + Agmatine [periplasm]
   Genes: WP_055462102.1

151. L-arginine transport out via proton antiport (cytoplasm to periplasm)
   L-Arginine [cytosol] + H+ [periplasm] => H+ [cytosol] + L-Arginine [periplasm]
   Genes: WP_055463469.1

152. L-cysteine export via ABC system (cytoplasm to periplasm), EC 3.6.3.21
   ATP [cytosol] + L-Cysteine [cytosol] + H2O [cytosol] => ADP [cytosol] + H+ [cytosol] + Phosphate [cytosol] + L-Cysteine [periplasm]
   Genes: WP_055463282.1 and WP_055463283.1

153. L-cysteine uptake via ABC system (periplasm), EC 3.6.3.21
   ATP [cytosol] + H2O [cytosol] + L-Cysteine [periplasm] => ADP [cytosol] + L-Cysteine [cytosol] + H+ [cytosol] + Phosphate [cytosol]
   Genes: WP_055461551.1 and WP_055463153.1 and WP_055463385.1

154. L-cysteine export via facilitated transport
   L-Cysteine [cytosol] => L-Cysteine [periplasm]
   Genes: WP_055464597.1

155. Glutathione export via ABC system (cytoplasm to periplasm)
   ATP [cytosol] + Reduced glutathione [cytosol] + H2O [cytosol] => ADP [cytosol] + H+ [cytosol] + Phosphate [cytosol] + Reduced glutathione [periplasm]
   Genes: WP_055463282.1 and WP_055463283.1

156. Reduced glutathione via ABC system (periplasm)
   ATP [cytosol] + H2O [cytosol] + Reduced glutathione [periplasm] => ADP [cytosol] + Reduced glutathione [cytosol] + H+ [cytosol] + Phosphate [cytosol]
   Genes: WP_055461831.1 and WP_055462148.1 and WP_055462149.1 and WP_055462151.1

157. L-lysine transport via ABC system (periplasm), EC 3.6.3.21
   ATP [cytosol] + H2O [cytosol] + L-Lysine [periplasm] => ADP [cytosol] + H+ [cytosol] + L-Lysine [cytosol] + Phosphate [cytosol]
   Genes: (WP_055463386.1 and WP_055464493.1) or (WP_055463650.1 and WP_055463651.1 and WP_055463652.1 and WP_072242111.1)

158. L-lysine transport out via proton antiport (cytoplasm to periplasm)
   L-Lysine [cytosol] + H+ [periplasm] => H+ [cytosol] + L-Lysine [periplasm]
   Genes: WP_055463469.1 or WP_055463626.1

159. Melibiose transport in via symport (periplasm)
   H+ [periplasm] + Melibiose [periplasm] => H+ [cytosol] + Melibiose [cytosol]

160. Melibiose transport in via antiport (periplasm)
   Melibiose [cytosol] + H+ [periplasm] => H+ [cytosol] + Melibiose [periplasm]
   Genes: WP_055462438.1

161. L-threonine efflux transport via proton antiport (periplasm)
   L-Threonine [cytosol] + H+ [periplasm] => H+ [cytosol] + L-Threonine [periplasm]
   Genes: WP_055463457.1

162. L-threonine  via sodium symport (periplasm)
   Sodium [periplasm] + L-Threonine [periplasm] => Sodium [cytosol] + L-Threonine [cytosol]
   Genes: WP_055464315.1

Subsystem: Transport, Inner Membrane